A KEGG organism pathway
Organism: Anneissia japonica (feather star) (Eukaryotes > Animals > other Deuterostomes > Echinoderms)
Genes are placed on KEGG's reference pathway by orthology. The organism may not use every step.

[Reaction sequence 1 (genes listed for only part of it)]
Step 1: 5-Phospho-alpha-D-ribose 1-diphosphate + L-Glutamine => 5-Phosphoribosylamine. 5-Phosphoribosylamine + Diphosphate + L-Glutamate <=> L-Glutamine + 5-Phospho-alpha-D-ribose 1-diphosphate + H2O (R01072, EC 2.4.2.14). Catalysed by amidophosphoribosyltransferase: 117112791.
Step 2: 5-Phosphoribosylamine => 5'-Phosphoribosylglycinamide. ATP + 5-Phosphoribosylamine + Glycine <=> ADP + Orthophosphate + 5'-Phosphoribosylglycinamide (R04144, EC 6.3.4.13). Catalysed by phosphoribosylamine--glycine ligase / phosphoribosylglycinamide formyltransferase / phosphoribosylformylglycinamidine cyclo-ligase: 117122555.
Step 3: 5'-Phosphoribosylglycinamide => 5'-Phosphoribosyl-N-formylglycinamide. 10-Formyltetrahydrofolate + 5'-Phosphoribosylglycinamide <=> Tetrahydrofolate + 5'-Phosphoribosyl-N-formylglycinamide (R04325, EC 2.1.2.2). Catalysed by phosphoribosylamine--glycine ligase / phosphoribosylglycinamide formyltransferase / phosphoribosylformylglycinamidine cyclo-ligase: 117122555.
Step 4: 5'-Phosphoribosyl-N-formylglycinamide => 2-(Formamido)-N1-(5'-phosphoribosyl)acetamidine. ATP + 5'-Phosphoribosyl-N-formylglycinamide + L-Glutamine + H2O <=> ADP + Orthophosphate + 2-(Formamido)-N1-(5'-phosphoribosyl)acetamidine + L-Glutamate (R04463, EC 6.3.5.3). Catalysed by phosphoribosylformylglycinamidine synthase: 117112246.
Step 5: 2-(Formamido)-N1-(5'-phosphoribosyl)acetamidine => Aminoimidazole ribotide. ATP + 2-(Formamido)-N1-(5'-phosphoribosyl)acetamidine <=> ADP + Orthophosphate + Aminoimidazole ribotide (R04208, EC 6.3.3.1). Catalysed by phosphoribosylamine--glycine ligase / phosphoribosylglycinamide formyltransferase / phosphoribosylformylglycinamidine cyclo-ligase: 117122555.
Step 6: Aminoimidazole ribotide => 5-Carboxyamino-1-(5-phospho-D-ribosyl)imidazole. Reaction R07404. No gene is listed for this step.
Step 7: 5-Carboxyamino-1-(5-phospho-D-ribosyl)imidazole <=> 1-(5-Phospho-D-ribosyl)-5-amino-4-imidazolecarboxylate. Reaction R07405. No gene is listed for this step.
  Alternative to steps 6-7: Aminoimidazole ribotide <=> 1-(5-Phospho-D-ribosyl)-5-amino-4-imidazolecarboxylate. 1-(5-Phospho-D-ribosyl)-5-amino-4-imidazolecarboxylate <=> Aminoimidazole ribotide + CO2 (R04209, EC 4.1.1.21). Catalysed by phosphoribosylaminoimidazole carboxylase / phosphoribosylaminoimidazole-succinocarboxamide synthase: 117108681.
Step 8: 1-(5-Phospho-D-ribosyl)-5-amino-4-imidazolecarboxylate <=> 1-(5'-Phosphoribosyl)-5-amino-4-(N-succinocarboxamide)-imidazole. ATP + 1-(5-Phospho-D-ribosyl)-5-amino-4-imidazolecarboxylate + L-Aspartate <=> ADP + Orthophosphate + 1-(5'-Phosphoribosyl)-5-amino-4-(N-succinocarboxamide)-imidazole (R04591, EC 6.3.2.6). Catalysed by phosphoribosylaminoimidazole carboxylase / phosphoribosylaminoimidazole-succinocarboxamide synthase: 117108681.
Step 9: 1-(5'-Phosphoribosyl)-5-amino-4-(N-succinocarboxamide)-imidazole <=> 1-(5'-Phosphoribosyl)-5-amino-4-imidazolecarboxamide. 1-(5'-Phosphoribosyl)-5-amino-4-(N-succinocarboxamide)-imidazole <=> Fumarate + 1-(5'-Phosphoribosyl)-5-amino-4-imidazolecarboxamide (R04559, EC 4.3.2.2). Catalysed by adenylosuccinate lyase: 117117555.
Step 10: 1-(5'-Phosphoribosyl)-5-amino-4-imidazolecarboxamide => 1-(5'-Phosphoribosyl)-5-formamido-4-imidazolecarboxamide. 10-Formyltetrahydrofolate + 1-(5'-Phosphoribosyl)-5-amino-4-imidazolecarboxamide <=> Tetrahydrofolate + 1-(5'-Phosphoribosyl)-5-formamido-4-imidazolecarboxamide (R04560, EC 2.1.2.3). Catalysed by phosphoribosylaminoimidazolecarboxamide formyltransferase / IMP cyclohydrolase: 117107993.
Step 11: 1-(5'-Phosphoribosyl)-5-formamido-4-imidazolecarboxamide <=> IMP. IMP + H2O <=> 1-(5'-Phosphoribosyl)-5-formamido-4-imidazolecarboxamide (R01127, EC 3.5.4.10). Catalysed by phosphoribosylaminoimidazolecarboxamide formyltransferase / IMP cyclohydrolase: 117107993.

[Reaction sequence 2]
Step 1: AMP => IMP. AMP + H2O <=> IMP + Ammonia (R00181, EC 3.5.4.6). Catalysed by AMP deaminase: 117118292.
Step 2: IMP => Inosine. IMP + H2O <=> Inosine + Orthophosphate (R01126, EC 3.1.3.5). Catalysed by 5'-nucleotidase: 117105864; 5'-nucleotidase: 117113412, 117102885, 117108917.
Step 3: From the substrate of step 1: AMP => Adenosine. AMP + H2O <=> Adenosine + Orthophosphate (R00183, EC 3.1.3.5). Catalysed by 5'-nucleotidase: 117105864; 5'-nucleotidase: 117113412, 117102885, 117108917.
Step 4: Adenosine => Inosine. Adenosine + H2O <=> Inosine + Ammonia (R01560, EC 3.5.4.4). Catalysed by adenosine deaminase: 117102001; adenosine deaminase CECR1: 117100110.
Step 5: Inosine <=> Hypoxanthine. Inosine + Orthophosphate <=> Hypoxanthine + alpha-D-Ribose 1-phosphate (R01863, EC 2.4.2.1). Catalysed by purine-nucleoside phosphorylase: 117124077.
Step 6: Hypoxanthine => Xanthine. Hypoxanthine + NAD+ + H2O <=> Xanthine + NADH + H+ (R01768, EC 1.17.1.4). Catalysed by xanthine dehydrogenase/oxidase: 117107422, 117108638, 117108639, 117108668, 117108669. Alternatively: Hypoxanthine + Oxygen + H2O <=> Xanthine + Hydrogen peroxide (R01769, EC 1.17.3.2). Catalysed by xanthine dehydrogenase/oxidase: 117107422, 117108638, 117108639, 117108668, 117108669.
Step 7: Xanthine => Urate. Xanthine + NAD+ + H2O <=> Urate + NADH + H+ (R02103, EC 1.17.1.4). Catalysed by xanthine dehydrogenase/oxidase: 117107422, 117108638, 117108639, 117108668, 117108669. Alternatively: Xanthine + H2O + Oxygen <=> Urate + Hydrogen peroxide (R02107, EC 1.17.3.2). Catalysed by xanthine dehydrogenase/oxidase: 117107422, 117108638, 117108639, 117108668, 117108669.

[Reaction sequence 3]
Step 1: IMP => N6-(1,2-Dicarboxyethyl)-AMP. GTP + IMP + L-Aspartate <=> GDP + Orthophosphate + N6-(1,2-Dicarboxyethyl)-AMP (R01135, EC 6.3.4.4). Catalysed by adenylosuccinate synthase: 117105686.
Step 2: N6-(1,2-Dicarboxyethyl)-AMP => AMP. N6-(1,2-Dicarboxyethyl)-AMP <=> Fumarate + AMP (R01083, EC 4.3.2.2). Catalysed by adenylosuccinate lyase: 117117555.
Step 3: AMP <=> ADP. ATP + AMP <=> 2 ADP (R00127, EC 2.7.4.3). Catalysed by adenylate kinase: 117113099, 117102840, 117106853; adenylate kinase: 117122562; adenylate/nucleoside-diphosphate kinase: 117123297. Alternatively: Nucleoside triphosphate + AMP <=> NDP + ADP (R00333, EC 2.7.4.10). Catalysed by nucleoside-triphosphate--adenylate kinase: 117121826.
Step 4: ADP <=> ATP. ATP + NDP <=> ADP + Nucleoside triphosphate (R00331, EC 2.7.4.6). Catalysed by nucleoside-diphosphate kinase: 117111405, 117111515, 117106363; adenylate/nucleoside-diphosphate kinase: 117123297.

[Reaction sequence 4]
Step 1: IMP => Xanthosine 5'-phosphate. IMP + NAD+ + H2O <=> Xanthosine 5'-phosphate + NADH + H+ (R01130, EC 1.1.1.205). Catalysed by IMP dehydrogenase: 117117835.
Step 2: Xanthosine 5'-phosphate => GMP. ATP + Xanthosine 5'-phosphate + Ammonia <=> AMP + Diphosphate + GMP (R01230, EC 6.3.5.2). Catalysed by GMP synthase (glutamine-hydrolysing): 117114215. Alternatively: ATP + Xanthosine 5'-phosphate + L-Glutamine + H2O <=> AMP + Diphosphate + GMP + L-Glutamate (R01231, EC 6.3.5.2). Catalysed by GMP synthase (glutamine-hydrolysing): 117114215.
Step 3: GMP <=> GDP. ATP + GMP <=> ADP + GDP (R00332, EC 2.7.4.8). Catalysed by guanylate kinase: 117104273, 117107274.
Step 4: GDP <=> GTP. ATP + GDP <=> ADP + GTP (R00330, EC 2.7.4.6). Catalysed by nucleoside-diphosphate kinase: 117111405, 117111515, 117106363; adenylate/nucleoside-diphosphate kinase: 117123297.

[Reaction sequence 5]
Step 1: GMP => Guanosine. GMP + H2O <=> Guanosine + Orthophosphate (R01227, EC 3.1.3.5). Catalysed by 5'-nucleotidase: 117105864; 5'-nucleotidase: 117113412, 117102885, 117108917.
Step 2: Guanosine <=> Guanine. Guanosine + Orthophosphate <=> Guanine + alpha-D-Ribose 1-phosphate (R02147, EC 2.4.2.1). Catalysed by purine-nucleoside phosphorylase: 117124077.
Step 3: Guanine => Xanthine. Guanine + H2O <=> Xanthine + Ammonia (R01676, EC 3.5.4.3). Catalysed by guanine deaminase: 117109281.
Step 4: Xanthine => Urate. Reaction R02103 (117107422, 117108638, 117108639, 117108668, 117108669), as in step 7 of reaction sequence 2. Alternatively: Reaction R02107 (117107422, 117108638, 117108639, 117108668, 117108669), as in step 7 of reaction sequence 2.

[Reaction sequence 6]
Step 1: ADP => dADP. dADP + Thioredoxin disulfide + H2O <=> Thioredoxin + ADP (R02017, EC 1.17.4.1). Catalysed by ribonucleoside-diphosphate reductase subunit M1: 117123953; ribonucleoside-diphosphate reductase subunit M2: 117111275, 117117238, 117100363.
Step 2: dADP <=> dATP. ATP + dADP <=> ADP + dATP (R01137, EC 2.7.4.6). Catalysed by nucleoside-diphosphate kinase: 117111405, 117111515, 117106363; adenylate/nucleoside-diphosphate kinase: 117123297.
Step 3: New starting compound: GDP => dGDP. dGDP + Thioredoxin disulfide + H2O <=> GDP + Thioredoxin (R02019, EC 1.17.4.1). Catalysed by ribonucleoside-diphosphate reductase subunit M1: 117123953; ribonucleoside-diphosphate reductase subunit M2: 117111275, 117117238, 117100363.
Step 4: dGDP <=> dGTP. ATP + dGDP <=> ADP + dGTP (R01857, EC 2.7.4.6). Catalysed by nucleoside-diphosphate kinase: 117111405, 117111515, 117106363; adenylate/nucleoside-diphosphate kinase: 117123297.
Step 5: New starting compound: CDP => dCDP. dCDP + Thioredoxin disulfide + H2O <=> Thioredoxin + CDP (R02024, EC 1.17.4.1). Catalysed by ribonucleoside-diphosphate reductase subunit M1: 117123953; ribonucleoside-diphosphate reductase subunit M2: 117111275, 117117238, 117100363.
Step 6: dCDP => dCTP. ATP + dCDP <=> ADP + dCTP (R02326, EC 2.7.4.6). Catalysed by nucleoside-diphosphate kinase: 117111405, 117111515, 117106363; adenylate/nucleoside-diphosphate kinase: 117123297.
Step 7: New starting compound: UDP => dUDP. dUDP + Thioredoxin disulfide + H2O <=> Thioredoxin + UDP (R02018, EC 1.17.4.1). Catalysed by ribonucleoside-diphosphate reductase subunit M1: 117123953; ribonucleoside-diphosphate reductase subunit M2: 117111275, 117117238, 117100363.
Step 8: dUDP => dUTP. ATP + dUDP <=> ADP + dUTP (R02331, EC 2.7.4.6). Catalysed by nucleoside-diphosphate kinase: 117111405, 117111515, 117106363; adenylate/nucleoside-diphosphate kinase: 117123297.

[Further reactions]
  D-Ribose 5-phosphate => 5-Phospho-alpha-D-ribose 1-diphosphate. ATP + D-Ribose 5-phosphate <=> AMP + 5-Phospho-alpha-D-ribose 1-diphosphate (R01049, EC 2.7.6.1). Catalysed by ribose-phosphate pyrophosphokinase: 117111794.
  1-(5'-Phosphoribosyl)-5-amino-4-imidazolecarboxamide <=> 5-Amino-4-imidazolecarboxyamide. 1-(5'-Phosphoribosyl)-5-amino-4-imidazolecarboxamide + Diphosphate <=> 5-Amino-4-imidazolecarboxyamide + 5-Phospho-alpha-D-ribose 1-diphosphate (R04378, EC 2.4.2.7). Catalysed by adenine phosphoribosyltransferase: 117121675.
  Hypoxanthine => IMP. IMP + Diphosphate <=> Hypoxanthine + 5-Phospho-alpha-D-ribose 1-diphosphate (R01132, EC 2.4.2.8). Catalysed by hypoxanthine phosphoribosyltransferase: 117106028.
  Adenine <=> Deoxyadenosine. Deoxyadenosine + Orthophosphate <=> Adenine + 2-Deoxy-D-ribose 1-phosphate (R02557, EC 2.4.2.1). Catalysed by purine-nucleoside phosphorylase: 117124077.
  dAMP <=> dADP. ATP + dAMP <=> ADP + dADP (R01547, EC 2.7.4.3). Catalysed by adenylate kinase: 117113099, 117102840, 117106853; adenylate kinase: 117122562; adenylate/nucleoside-diphosphate kinase: 117123297.
  dAMP <=> Deoxyadenosine. dAMP + H2O <=> Deoxyadenosine + Orthophosphate (R02088, EC 3.1.3.5, 3.1.3.89). Catalysed by 5'-nucleotidase: 117105864; 5'-deoxynucleotidase: 117104121; 5'-nucleotidase: 117113412, 117102885, 117108917.
  Deoxyadenosine => Deoxyinosine. Deoxyadenosine + H2O <=> Deoxyinosine + Ammonia (R02556, EC 3.5.4.4). Catalysed by adenosine deaminase: 117102001; adenosine deaminase CECR1: 117100110.
  Deoxyinosine <=> Hypoxanthine. Deoxyinosine + Orthophosphate <=> Hypoxanthine + 2-Deoxy-D-ribose 1-phosphate (R02748, EC 2.4.2.1). Catalysed by purine-nucleoside phosphorylase: 117124077.
  Adenine => 8-Hydroxyadenine. Adenine + NAD+ + H2O <=> 8-Hydroxyadenine + NADH + H+ (R12987, EC 1.17.1.4). Catalysed by xanthine dehydrogenase/oxidase: 117107422, 117108638, 117108639, 117108668, 117108669.
  8-Hydroxyadenine => 2,8-Dihydroxyadenine. 8-Hydroxyadenine + NAD+ + H2O <=> 2,8-Dihydroxyadenine + NADH + H+ (R12988, EC 1.17.1.4). Catalysed by xanthine dehydrogenase/oxidase: 117107422, 117108638, 117108639, 117108668, 117108669.
  8-Hydroxyadenine => 2,8-Dihydroxyadenine. 8-Hydroxyadenine + H2O + Oxygen <=> 2,8-Dihydroxyadenine + Hydrogen peroxide (R12990, EC 1.17.3.2). Catalysed by xanthine dehydrogenase/oxidase: 117107422, 117108638, 117108639, 117108668, 117108669.
  Adenine => 8-Hydroxyadenine. Adenine + H2O + Oxygen <=> 8-Hydroxyadenine + Hydrogen peroxide (R12989, EC 1.17.3.2). Catalysed by xanthine dehydrogenase/oxidase: 117107422, 117108638, 117108639, 117108668, 117108669.
  AMP <=> Adenine. AMP + Diphosphate <=> Adenine + 5-Phospho-alpha-D-ribose 1-diphosphate (R00190, EC 2.4.2.7). Catalysed by adenine phosphoribosyltransferase: 117121675.
  Adenosine <=> AMP. ATP + Adenosine <=> ADP + AMP (R00185, EC 2.7.1.20). Catalysed by adenosine kinase: 117103627, 117125061.
  Adenosine <=> Adenine. Adenosine + Orthophosphate <=> Adenine + alpha-D-Ribose 1-phosphate (R01561, EC 2.4.2.1). Catalysed by purine-nucleoside phosphorylase: 117124077.
  Xanthine => Xanthosine 5'-phosphate. Xanthosine 5'-phosphate + Diphosphate <=> Xanthine + 5-Phospho-alpha-D-ribose 1-diphosphate (R02142, EC 2.4.2.8). Catalysed by hypoxanthine phosphoribosyltransferase: 117106028.
  Xanthosine 5'-phosphate => Xanthosine. Xanthosine 5'-phosphate + H2O <=> Xanthosine + Orthophosphate (R02719, EC 3.1.3.5). Catalysed by 5'-nucleotidase: 117105864; 5'-nucleotidase: 117113412, 117102885, 117108917.
  Xanthosine <=> Xanthine. Xanthosine + Orthophosphate <=> Xanthine + alpha-D-Ribose 1-phosphate (R02297, EC 2.4.2.1). Catalysed by purine-nucleoside phosphorylase: 117124077.
  Urea => HCO3- + Ammonia. Urea + 2 H2O <=> HCO3- + 2 Ammonia (R13420, EC 3.5.1.5). Catalysed by urease: 117109390.
  P1,P4-Bis(5'-adenosyl)tetraphosphate => ATP. P1,P4-Bis(5'-adenosyl)tetraphosphate + H2O <=> ATP + AMP (R00184, EC 3.6.1.17). Catalysed by bis(5'-nucleosidyl)-tetraphosphatase: 117118070.
  ATP => 3',5'-Cyclic AMP. ATP <=> 3',5'-Cyclic AMP + Diphosphate (R00089, EC 4.6.1.1). Catalysed by adenylate cyclase 2: 117124042; adenylate cyclase 3: 117109845; adenylate cyclase 5: 117125272; adenylate cyclase 10: 117119291.
  3',5'-Cyclic AMP => AMP. 3',5'-Cyclic AMP + H2O <=> AMP (R00191, EC 3.1.4.17, 3.1.4.53). Catalysed by cAMP-specific phosphodiesterase 4: 117101110; dual 3',5'-cyclic-AMP and -GMP phosphodiesterase 11: 117114405, 117115184; calcium/calmodulin-dependent 3',5'-cyclic nucleotide phosphodiesterase: 117114459; cGMP-dependent 3',5'-cyclic phosphodiesterase: 117123816; high affinity cAMP-specific and IBMX-insensitive 3',5'-cyclic phosphodiesterase 8: 117123375; cAMP and cAMP-inhibited cGMP 3',5'-cyclic phosphodiesterase 10: 117118245, 117104432; cGMP-inhibited 3',5'-cyclic phosphodiesterase A: 117107283.
  GMP => IMP. IMP + Ammonia + NADP+ <=> GMP + NADPH + H+ (R01134, EC 1.7.1.7). Catalysed by GMP reductase: 117121673.
  Guanine => GMP. GMP + Diphosphate <=> Guanine + 5-Phospho-alpha-D-ribose 1-diphosphate (R01229, EC 2.4.2.8). Catalysed by hypoxanthine phosphoribosyltransferase: 117106028.
  GDP => GMP. GDP + H2O <=> GMP + Orthophosphate (R00328, EC 3.6.1.6). Catalysed by soluble calcium-activated nucleotidase 1: 117106516; ectonucleoside triphosphate diphosphohydrolase 4: 117123664.
  dGTP => dGMP. dGTP + H2O <=> dGMP + Diphosphate (R01855, EC 3.6.1.-). Catalysed by XTP/dITP diphosphohydrolase: 117118649.
  dGMP <=> Deoxyguanosine. dGMP + H2O <=> Deoxyguanosine + Orthophosphate (R01968, EC 3.1.3.5, 3.1.3.89). Catalysed by 5'-nucleotidase: 117105864; 5'-deoxynucleotidase: 117104121; 5'-nucleotidase: 117113412, 117102885, 117108917.
  dGMP <=> dGDP. ATP + dGMP <=> ADP + dGDP (R02090, EC 2.7.4.8). Catalysed by guanylate kinase: 117104273, 117107274.
  N6-Succino-2-amino-2'-deoxyadenylate => dZMP. N6-Succino-2-amino-2'-deoxyadenylate <=> dZMP + Fumarate (R12851, EC 4.3.2.2). Catalysed by adenylosuccinate lyase: 117117555.
  dZMP => dZDP. dZMP + ATP <=> dZDP + ADP (R12852, EC 2.7.4.8). Catalysed by guanylate kinase: 117104273, 117107274.
  dZDP => dZTP. dZDP + ATP <=> dZTP + ADP (R12853, EC 2.7.4.6). Catalysed by nucleoside-diphosphate kinase: 117111405, 117111515, 117106363.
  Deoxyguanosine <=> Guanine. Deoxyguanosine + Orthophosphate <=> Guanine + 2-Deoxy-D-ribose 1-phosphate (R01969, EC 2.4.2.1). Catalysed by purine-nucleoside phosphorylase: 117124077.
  Guanosine 3',5'-bis(diphosphate) <=> GDP. Guanosine 3',5'-bis(diphosphate) + H2O <=> GDP + Diphosphate (R00336, EC 3.1.7.2). Catalysed by guanosine-3',5'-bis(diphosphate) 3'-pyrophosphohydrolase: 117109273, 117110089.
  GTP => 3',5'-Cyclic GMP. GTP <=> 3',5'-Cyclic GMP + Diphosphate (R00434, EC 4.6.1.1, 4.6.1.2). Catalysed by guanylate cyclase, other: 117113598, 117116488, 117122461, 117124994; adenylate cyclase 2: 117124042; adenylate cyclase 3: 117109845; adenylate cyclase 5: 117125272; adenylate cyclase 10: 117119291; guanylate cyclase soluble subunit alpha: 117112797; guanylate cyclase soluble subunit beta: 117112818; atrial natriuretic peptide receptor 1: 117108109.
  3',5'-Cyclic GMP => GMP. 3',5'-Cyclic GMP + H2O <=> GMP (R01234, EC 3.1.4.17, 3.1.4.35). Catalysed by dual 3',5'-cyclic-AMP and -GMP phosphodiesterase 11: 117114405, 117115184; calcium/calmodulin-dependent 3',5'-cyclic nucleotide phosphodiesterase: 117114459; retinal rod rhodopsin-sensitive cGMP 3',5'-cyclic phosphodiesterase subunit delta: 117100378; high affinity cGMP-specific 3',5'-cyclic phosphodiesterase 9: 117119104, 117101788; cGMP-dependent 3',5'-cyclic phosphodiesterase: 117123816; cAMP and cAMP-inhibited cGMP 3',5'-cyclic phosphodiesterase 10: 117118245, 117104432; cGMP-inhibited 3',5'-cyclic phosphodiesterase A: 117107283.
  GTP => P1,P4-Bis(5'-guanosyl) tetraphosphate. P1,P4-Bis(5'-guanosyl) tetraphosphate + H2O <=> GTP + GMP (R01232, EC 3.6.1.17). Catalysed by bis(5'-nucleosidyl)-tetraphosphatase: 117118070.
  P1,P3-Bis(5'-adenosyl) triphosphate => ADP. P1,P3-Bis(5'-adenosyl) triphosphate + H2O <=> ADP + AMP (R00187, EC 3.6.1.29). Catalysed by bis(5'-adenosyl)-triphosphatase: 117110661.
  IDP <=> ITP. ATP + IDP <=> ADP + ITP (R00722, EC 2.7.4.6). Catalysed by nucleoside-diphosphate kinase: 117111405, 117111515, 117106363; adenylate/nucleoside-diphosphate kinase: 117123297.
  ITP => IMP. ITP + H2O <=> IMP + Diphosphate (R00720, EC 3.6.1.66). Catalysed by XTP/dITP diphosphohydrolase: 117118649.
  IDP => IMP. IDP + H2O <=> IMP + Orthophosphate (R00961, EC 3.6.1.6). Catalysed by soluble calcium-activated nucleotidase 1: 117106516; ectonucleoside triphosphate diphosphohydrolase 4: 117123664.
  ADP-ribose => D-Ribose 5-phosphate. ADP-ribose + H2O <=> AMP + D-Ribose 5-phosphate (R01054, EC 3.6.1.13, 3.6.1.53). Catalysed by manganese-dependent ADP-ribose/CDP-alcohol diphosphatase: 117109740; ADP-ribose diphosphatase: 117124606.
  alpha-D-Ribose 1-phosphate <=> D-Ribose 5-phosphate (R01057, EC 5.4.2.2, 5.4.2.7). Catalysed by phosphoglucomutase: 117123942; phosphoglucomutase / phosphopentomutase: 117118043.
  P1,P4-Bis(5'-xanthosyl) tetraphosphate => XTP. P1,P4-Bis(5'-xanthosyl) tetraphosphate + H2O <=> XTP + Xanthosine 5'-phosphate (R02805, EC 3.6.1.17). Catalysed by bis(5'-nucleosidyl)-tetraphosphatase: 117118070.
  XTP => Xanthosine 5'-phosphate. XTP + H2O <=> Xanthosine 5'-phosphate + Diphosphate (R02720, EC 3.6.1.66). Catalysed by XTP/dITP diphosphohydrolase: 117118649.
  dIDP <=> dITP. ATP + dIDP <=> ADP + dITP (R03530, EC 2.7.4.6). Catalysed by nucleoside-diphosphate kinase: 117111405, 117111515, 117106363; adenylate/nucleoside-diphosphate kinase: 117123297.
  dITP => 2'-Deoxyinosine 5'-phosphate. dITP + H2O <=> 2'-Deoxyinosine 5'-phosphate + Diphosphate (R03531, EC 3.6.1.66). Catalysed by XTP/dITP diphosphohydrolase: 117118649.
  Sulfate => Adenylyl sulfate. ATP + Sulfate <=> Diphosphate + Adenylyl sulfate (R00529, EC 2.7.7.4). Catalysed by 3'-phosphoadenosine 5'-phosphosulfate synthase: 117120400.
  Adenylyl sulfate => 3'-Phosphoadenylyl sulfate. ATP + Adenylyl sulfate <=> ADP + 3'-Phosphoadenylyl sulfate (R00509, EC 2.7.1.25). Catalysed by 3'-phosphoadenosine 5'-phosphosulfate synthase: 117120400.

This pathway is Purine metabolism - Anneissia japonica (feather star).
KEGG pathway ajc00230
Class: Metabolism > Nucleotide metabolism

[Modules complete in this genome]
  De novo purine biosynthesis, PRPP + glutamine => IMP (M00048)
  Adenine ribonucleotide biosynthesis, IMP => ADP,ATP (M00049)
  Guanine ribonucleotide biosynthesis, IMP => GDP,GTP (M00050)
  Deoxyribonucleotide biosynthesis, ADP/GDP/CDP/UDP => dATP/dGTP/dCTP/dUTP (M00053)
  PRPP biosynthesis, ribose-5P => PRPP (M00005)
  Guanine ribonucleotide degradation, GMP => Urate (M00959)
  Adenine ribonucleotide degradation, AMP => Urate (M00958)
